Organism: Homo sapiens

Components:
STX4 (Syntaxin-4, UniProt Q12846)
STX8 (Syntaxin-8, UniProt Q9UNK0)

hu.MAP: huMAP3_00601.1
Evidence: machine learning method evidence used in automatic assertion (ECO:0008004)

Complex: Predicted complex STX4-STX8
Complex Portal accession: CPX-11641